Amino acid metabolism > biosynthesis > pyruvate family > pyruvate-derived amino acids > acetolactate synthase complex > catalytic subunit
Panicum hallii, MapMan bin assignment (PLAZA 5.0)

Identifier: 4.1.3.2.1.1
Parent bin: Amino acid metabolism > biosynthesis > pyruvate family > pyruvate-derived amino acids > acetolactate synthase complex

Genes assigned to this bin (1):
- Pahal.1G242700
